MapMan bin: Protein homeostasis > ubiquitin-proteasome system > ubiquitin-fold protein conjugation > URM conjugation
Species: Dioscorea dumetorum
Database: MapMan bin assignment (PLAZA 5.0)
Identifier: 19.2.2.7
Parent bin: Protein homeostasis > ubiquitin-proteasome system > ubiquitin-fold protein conjugation
Child terms with annotated genes: Protein homeostasis > ubiquitin-proteasome system > ubiquitin-fold protein conjugation > URM conjugation > ubiquitin-fold protein (URM1) (2)

Protein homeostasis > ubiquitin-proteasome system > ubiquitin-fold protein conjugation > URM conjugation > ubiquitin-fold protein (URM1) (2):
- DDU412G0010
- DDU440G0107
